One subsystem of EMBL GEMs Weissella kandleri DSM 20593, a genome-scale metabolic model of Weissella kandleri DSM 20593: 6 reactions and 2 genes.
The model file names no subsystems; reactions are grouped by the subsystem or pathway that their identifiers have in BiGG, VMH, KEGG or MetaCyc, so a group may be only a fragment of its pathway.

- ATP + Deoxycytidine → ADP + DCMP + H+ in the cytosol. Deoxycytidine kinase (EC 2.7.1.145, 2.7.1.213, 2.7.1.74), encoded by WP_057755298.1.
- GTP + Nicotinamide adenine dinucleotide → GDP + H+ + Nicotinamide adenine dinucleotide phosphate in the cytosol. NAD kinase  GTP (EC 2.7.1.23), encoded by WP_057753244.1.
- DATP + Nicotinamide adenine dinucleotide → DADP + H+ + Nicotinamide adenine dinucleotide phosphate in the cytosol. NAD kinase  dATP (EC 2.7.1.23), encoded by WP_057753244.1.
- DGTP + Nicotinamide adenine dinucleotide → DGDP + H+ + Nicotinamide adenine dinucleotide phosphate in the cytosol. NAD kinase  dGTP (EC 2.7.1.23), encoded by WP_057753244.1.
- DCTP + Nicotinamide adenine dinucleotide → DCDP + H+ + Nicotinamide adenine dinucleotide phosphate in the cytosol. NAD kinase  dCTP (EC 2.7.1.23), encoded by WP_057753244.1.
- DTTP + Nicotinamide adenine dinucleotide → DTDP + H+ + Nicotinamide adenine dinucleotide phosphate in the cytosol. NAD kinase  dTTP (EC 2.7.1.23), encoded by WP_057753244.1.

Subsystem: Nucleotides and nucleic acids